# Ribosome - Staphylococcus ureilyticus
KEGG pathway sury03010
Organism: Staphylococcus ureilyticus (Prokaryotes > Bacteria > Bacilli > Staphylococcus)
Derived from the reference map by orthology, which does not show that the pathway is active here.
Class: Genetic Information Processing > Translation

[Genes]
* MUA21_00810: 16S ribosomal RNA [K01977]
* MUA21_01055: 16S ribosomal RNA [K01977]
* MUA21_08040: 16S ribosomal RNA [K01977]
* MUA21_08585: 16S ribosomal RNA [K01977]
* MUA21_09125: 16S ribosomal RNA [K01977]
* MUA21_00815: 23S ribosomal RNA [K01980]
* MUA21_01065: 23S ribosomal RNA [K01980]
* MUA21_08025: 23S ribosomal RNA [K01980]
* MUA21_08580: 23S ribosomal RNA [K01980]
* MUA21_09120: 23S ribosomal RNA [K01980]
* rrf (MUA21_00820): 5S ribosomal RNA [K01985]
* rrf (MUA21_01010): 5S ribosomal RNA [K01985]
* rrf (MUA21_01070): 5S ribosomal RNA [K01985]
* rrf (MUA21_08020): 5S ribosomal RNA [K01985]
* rrf (MUA21_08575): 5S ribosomal RNA [K01985]
* rrf (MUA21_09115): 5S ribosomal RNA [K01985]
* rpsA (MUA21_06145): 30S ribosomal protein S1 [K02945]
* rpsB (MUA21_04695): 30S ribosomal protein S2 [K02967]
* rpsC (MUA21_09390): 30S ribosomal protein S3 [K02982]
* rpsD (MUA21_07315): 30S ribosomal protein S4 [K02986]
* rpsE (MUA21_09335): 30S ribosomal protein S5 [K02988]
* rpsF (MUA21_12775): 30S ribosomal protein S6 [K02990]
* rpsG (MUA21_01220): 30S ribosomal protein S7 [K02992]
* rpsH (MUA21_09350): 30S ribosomal protein S8 [K02994]
* rpsI (MUA21_09255): 30S ribosomal protein S9 [K02996]
* rpsJ (MUA21_09425): 30S ribosomal protein S10 [K02946]
* rpsK (MUA21_09295): 30S ribosomal protein S11 [K02948]
* rpsL (MUA21_01215): 30S ribosomal protein S12 [K02950]
* rpsM (MUA21_09300): 30S ribosomal protein S13 [K02952]
* rpsN (MUA21_05090): 30S ribosomal protein S14 [K02954]
* MUA21_09355: type Z 30S ribosomal protein S14 [K02954]
* rpsO (MUA21_04790): 30S ribosomal protein S15 [K02956]
* rpsP (MUA21_04610): 30S ribosomal protein S16 [K02959]
* rpsQ (MUA21_09375): 30S ribosomal protein S17 [K02961]
* rpsR (MUA21_12765): 30S ribosomal protein S18 [K02963]
* rpsS (MUA21_09400): 30S ribosomal protein S19 [K02965]
* rpsT (MUA21_06655): 30S ribosomal protein S20 [K02968]
* rpsU (MUA21_06605): 30S ribosomal protein S21 [K02970]
* rplA (MUA21_01180): 50S ribosomal protein L1 [K02863]
* rplB (MUA21_09405): 50S ribosomal protein L2 [K02886]
* rplC (MUA21_09420): 50S ribosomal protein L3 [K02906]
* rplD (MUA21_09415): 50S ribosomal protein L4 [K02926]
* rplE (MUA21_09360): 50S ribosomal protein L5 [K02931]
* rplF (MUA21_09345): 50S ribosomal protein L6 [K02933]
* MUA21_01210: ribosomal L7Ae/L30e/S12e/Gadd45 family protein [K07590]
* rplI (MUA21_00080): 50S ribosomal protein L9 [K02939]
* rplJ (MUA21_01185): 50S ribosomal protein L10 [K02864]
* rplK (MUA21_01175): 50S ribosomal protein L11 [K02867]
* rplL (MUA21_01190): 50S ribosomal protein L7/L12 [K02935]
* rplM (MUA21_09260): 50S ribosomal protein L13 [K02871]
* rplN (MUA21_09370): 50S ribosomal protein L14 [K02874]
* rplO (MUA21_09325): 50S ribosomal protein L15 [K02876]
* rplP (MUA21_09385): 50S ribosomal protein L16 [K02878]
* rplQ (MUA21_09285): 50S ribosomal protein L17 [K02879]
* rplR (MUA21_09340): 50S ribosomal protein L18 [K02881]
* rplS (MUA21_04625): 50S ribosomal protein L19 [K02884]
* rplT (MUA21_07090): 50S ribosomal protein L20 [K02887]
* rplU (MUA21_06955): 50S ribosomal protein L21 [K02888]
* rplV (MUA21_09395): 50S ribosomal protein L22 [K02890]
* rplW (MUA21_09410): 50S ribosomal protein L23 [K02892]
* rplX (MUA21_09365): 50S ribosomal protein L24 [K02895]
* MUA21_00925: 50S ribosomal protein L25/general stress protein Ctc [K02897]
* rpmA (MUA21_06945): 50S ribosomal protein L27 [K02899]
* rpmB (MUA21_04515): 50S ribosomal protein L28 [K02902]
* rpmC (MUA21_09380): 50S ribosomal protein L29 [K02904]
* rpmD (MUA21_09330): 50S ribosomal protein L30 [K02907]
* MUA21_08855: type B 50S ribosomal protein L31 [K02909]
* rpmF (MUA21_04150): 50S ribosomal protein L32 [K02911]
* rpmG (MUA21_01160): 50S ribosomal protein L33 [K02913]
* rpmG (MUA21_05085): 50S ribosomal protein L33 [K02913]
* rpmG (MUA21_06485): 50S ribosomal protein L33 [K02913]
* rpmH (MUA21_13205): 50S ribosomal protein L34 [K02914]
* rpmI (MUA21_07095): 50S ribosomal protein L35 [K02916]
* rpmJ (MUA21_09305): 50S ribosomal protein L36 [K02919]
